Organism: Candidatus Nitrososphaera evergladensis SR1. Proteins placed by automatic annotation (unreviewed entries).

Sub-pathway: 7,8-dihydroneopterin triphosphate from GTP
Step 1 of 1: GTP cyclohydrolase I (EC 3.5.4.16). Genes: folE (NTE_02764, A0A075MUD6)
  GTP + H2O = 7,8-dihydroneopterin 3'-triphosphate + formate + H(+) [RHEA:17473]

Pathway: 7,8-dihydroneopterin triphosphate biosynthesis (cofactor biosynthesis) in Candidatus Nitrososphaera evergladensis SR1.
